Chromatin organisation > histone chaperone activities > HIRA histone chaperone complex
Magnolia biondii, MapMan bin assignment (PLAZA 5.0)

Identifier: 12.2.3
Parent bin: Chromatin organisation > histone chaperone activities
Child terms with annotated genes: Chromatin organisation > histone chaperone activities > HIRA histone chaperone complex > component UBN (2); Chromatin organisation > histone chaperone activities > HIRA histone chaperone complex > component CABIN1 (1)

Chromatin organisation > histone chaperone activities > HIRA histone chaperone complex > component UBN (2):
- MBI03_g39653_MAGBIO
- MBI06_g35211_MAGBIO

Chromatin organisation > histone chaperone activities > HIRA histone chaperone complex > component CABIN1 (1):
MBI01_g01249_MAGBIO
